Organism: Entomoplasma freundtii. Proteins placed by automatic annotation (unreviewed entries).

Sub-pathway: glycine from L-serine
Step 1 of 1: glycine hydroxymethyltransferase (EC 2.1.2.1). Genes: glyA (EFREU_v1c06570, A0A2K8NSC5)
  (6R)-5,10-methylene-5,6,7,8-tetrahydrofolate + glycine + H2O = (6S)-5,6,7,8-tetrahydrofolate + L-serine [RHEA:15481]

Pathway: glycine biosynthesis (amino-acid biosynthesis) in Entomoplasma freundtii.
